# Redox homeostasis > ascorbate-based redox regulation > ascorbate metabolism > L-galactose biosynthesis pathway > GDP-D-mannose-epimerase (GME)

Organism: Eragrostis curvula
Source: MapMan bin assignment (PLAZA 5.0)

Genes assigned to this bin (3):
- EJB05_27571
- EJB05_22724
- EJB05_27600

Identifier: 10.5.6.1.4
Parent bin: Redox homeostasis > ascorbate-based redox regulation > ascorbate metabolism > L-galactose biosynthesis pathway
